A KEGG organism pathway
Organism: Streptosporangium roseum (Prokaryotes > Bacteria > Actinomycetota > Streptosporangium)
Derived from the reference map by orthology, which does not show that the pathway is active here.

Reactions:
L-Glutamate => L-Glutamyl 5-phosphate. ATP + L-Glutamate <=> ADP + L-Glutamyl 5-phosphate (R00239, EC 2.7.2.11). Catalysed by glutamate 5-kinase: Sros_7268.
L-Glutamyl 5-phosphate => L-Glutamate 5-semialdehyde. L-Glutamate 5-semialdehyde + Orthophosphate + NADP+ <=> L-Glutamyl 5-phosphate + NADPH + H+ (R03313, EC 1.2.1.41). Catalysed by glutamate-5-semialdehyde dehydrogenase: Sros_7267.

This pathway is Carbapenem biosynthesis - Streptosporangium roseum.
KEGG pathway sro00332
Class: Metabolism > Biosynthesis of other secondary metabolites

Carbapenems are broad-spectrum beta-lactam antibiotics, which are often considered as the antibiotics of last resort. A naturally occurring carbapenem, thienamycin, was first discovered in Streptomyces cattleya. This diagram shows how a simple carbapenem, carbapenem-3-carboxylate, is synthesized from malonyl-CoA and pyrroline-5-carboxylate. For structurally complex carbapenems, such as thienamycin, olivanic acid, epi-thienamycin and carbapenems of the OA-6129 group, uncertainty remains about the mechanism and timing for the inversion of the C-5 carbapenam bridgehead, the desaturation of the C-2/C-3 bond and the attachment of the C-2 and C-6 side chains.
